Pathway: Starch and sucrose metabolism - Bacteroides faecis
KEGG pathway bfe00500
Organism: Bacteroides faecis (Prokaryotes > Bacteria > Bacteroidota > Bacteroides)
Genes are placed on KEGG's reference pathway by orthology. The organism may not use every step.
Class: Metabolism > Carbohydrate metabolism

Glycogen degradation, glycogen => glucose-6P (module M00855, partly present):
Step 1: Starch => D-Glucose 1-phosphate. Starch + Orthophosphate <=> Amylose + D-Glucose 1-phosphate (R02111, EC 2.4.1.1). Catalysed by glycogen phosphorylase: K6V30_19585; 4-alpha-glucanotransferase: K6V30_00455.
Step 2: D-Glucose 1-phosphate <=> D-Glucose 6-phosphate (R08639, EC 5.4.2.2). Catalysed by phosphoglucomutase: K6V30_21275.

Further reactions:
ADP-glucose => Amylose. ADP-glucose + Amylose <=> ADP + Amylose (R02421, EC 2.4.1.21). Catalysed by starch synthase: K6V30_10075.
Amylose <=> Starch (R02110, EC 2.4.1.18). Catalysed by 1,4-alpha-glucan branching enzyme: K6V30_15815.
D-Glucose 1-phosphate => CDP-glucose. CTP + D-Glucose 1-phosphate <=> Diphosphate + CDP-glucose (R00956, EC 2.7.7.33). Catalysed by glucose-1-phosphate cytidylyltransferase: rfbF (K6V30_14880).
D-Glucose => D-Glucose 6-phosphate. ATP + D-Glucose <=> ADP + D-Glucose 6-phosphate (R00299, EC 2.7.1.1, 2.7.1.2). Catalysed by hexokinase: K6V30_01785; glucokinase: K6V30_01890, K6V30_11655.
alpha,alpha-Trehalose => D-Glucose. alpha,alpha-Trehalose + H2O <=> 2 D-Glucose (R00010, EC 3.2.1.28). Catalysed by alpha,alpha-trehalase: K6V30_01750.
D-Glucose 6-phosphate <=> D-Fructose 6-phosphate (R00771, EC 5.3.1.9). Catalysed by glucose-6-phosphate isomerase: K6V30_25025.
UDP-glucose + D-Glucose 6-phosphate => alpha,alpha'-Trehalose 6-phosphate. UDP-glucose + alpha-D-Glucose 6-phosphate <=> UDP + alpha,alpha'-Trehalose 6-phosphate (R02737, EC 2.4.1.15). Catalysed by trehalose 6-phosphate synthase/phosphatase: K6V30_01745.
alpha,alpha'-Trehalose 6-phosphate => alpha,alpha-Trehalose. alpha,alpha'-Trehalose 6-phosphate + H2O <=> alpha,alpha-Trehalose + Orthophosphate (R02778, EC 3.1.3.12). Catalysed by trehalose 6-phosphate synthase/phosphatase: K6V30_01745.
Cellobiose => D-Glucose. Cellobiose + H2O <=> 2 D-Glucose (R00306, EC 3.2.1.21). Catalysed by beta-glucosidase: K6V30_03740, K6V30_04365, K6V30_04425, K6V30_05125, bglX (K6V30_06310), K6V30_10525, K6V30_12540, bglX (K6V30_23105).
Cellodextrin => Cellobiose + D-Glucose. Cellodextrin + (n-2) H2O <=> (n-2) D-Glucose + Cellobiose (R02887, EC 3.2.1.21). Catalysed by beta-glucosidase: K6V30_03740, K6V30_04365, K6V30_04425, K6V30_05125, bglX, K6V30_10525, K6V30_12540.
Starch => D-Glucose. Starch + H2O <=> D-Glucose + Starch (R01790, EC 3.2.1.3). Catalysed by glucan 1,4-alpha-glucosidase: K6V30_06900, K6V30_11410.
Starch <=> Dextrin + Maltose (R02112, EC 3.2.1.1). Catalysed by alpha-amylase: K6V30_06875; alpha-amylase: K6V30_10065.
Maltose => D-Glucose. Maltose + H2O <=> 2 D-Glucose (R00028, EC 3.2.1.20). Catalysed by alpha-glucosidase: K6V30_02975, K6V30_04195, K6V30_04435, K6V30_05120, K6V30_13425, K6V30_23100.
Maltose => D-Glucose + Amylose. Amylose + n D-Glucose <=> n Maltose (R05196, EC 2.4.1.25). Catalysed by 4-alpha-glucanotransferase: K6V30_00455.
Dextrin => D-Glucose. Dextrin + H2O <=> D-Glucose + Dextrin (R01791, EC 3.2.1.3). Catalysed by glucan 1,4-alpha-glucosidase: K6V30_06900, K6V30_11410.
Maltodextrin => Maltose. Maltodextrin + H2O <=> Maltose (R11262, EC 3.2.1.1). Catalysed by alpha-amylase: K6V30_06875; alpha-amylase: K6V30_10065.
Sucrose => D-Glucose + D-Fructose. Sucrose + H2O <=> D-Fructose + D-Glucose (R00801, EC 3.2.1.20, 3.2.1.26). Catalysed by alpha-glucosidase: K6V30_02975, K6V30_04195, K6V30_04435, K6V30_05120, K6V30_13425, K6V30_23100; beta-fructofuranosidase: K6V30_00880.
D-Fructose => D-Fructose 6-phosphate. ATP + D-Fructose <=> ADP + D-Fructose 6-phosphate (R00760, EC 2.7.1.1, 2.7.1.4). Catalysed by hexokinase: K6V30_01785; fructokinase: K6V30_05155, K6V30_22315.
Sucrose 6-phosphate => D-Fructose + D-Glucose 6-phosphate. Sucrose 6-phosphate + H2O <=> D-Fructose + D-Glucose 6-phosphate (R03921, EC 3.2.1.26). Catalysed by beta-fructofuranosidase: K6V30_00880.
Dextran <=> Isomaltose (R11309, EC 3.2.1.11). Catalysed by dextranase: K6V30_04200.
beta-D-Glucoside => D-Glucose. beta-D-Glucoside + H2O <=> D-Glucose + ROH (R03527, EC 3.2.1.21). Catalysed by beta-glucosidase: K6V30_03740, K6V30_04365, K6V30_04425, K6V30_05125, bglX, K6V30_10525, K6V30_12540.

Compounds on the reference map, across all species:
UDP-glucose; D-Glucose; D-Fructose 6-phosphate; Sucrose; D-Glucose 6-phosphate; D-Fructose; D-Glucose 1-phosphate; Cellobiose; Maltose; Isomaltose; Starch; Dextran; GDP-glucose; ADP-glucose; CDP-glucose; beta-D-Glucose 1-phosphate; alpha,alpha'-Trehalose 6-phosphate; Amylose; Dextrin; Cellulose; beta-D-Glucoside; 1,3-beta-D-Glucan; Cyclomaltodextrin; alpha,alpha-Trehalose; alpha-D-Glucose 1,6-bisphosphate; Levanbiose; Cellodextrin; Maltodextrin; Sucrose 6'-phosphate; Maltose 6'-phosphate; (2,1-beta-D-Fructosyl)n; 6-Phospho-beta-D-glucosyl-(1,4)-D-glucose; 3-Ketosucrose; Levan; 1-alpha-D-[(1->4)-alpha-D-Glucosyl](n-1)-alpha-D-glucopyranoside; Sucrose 6-phosphate; alpha-Maltose 1-phosphate

Related pathways:
Glycolysis / Gluconeogenesis; Amino sugar and nucleotide sugar metabolism
